# gene05175-v1.0-hybrid targets (part 1 of 2)

Organism: Fragaria vesca
Source: PlantRegMap
Method: promoter scan with the factor's binding motif, no further support

Genes with the motif in their promoter (1739):
gene01603-v1.0-hybrid, gene21464-v1.0-hybrid, gene28295-v1.0-hybrid, gene15050-v1.0-hybrid, gene04356-v1.0-hybrid, gene32403-v1.0-hybrid, gene26415-v1.0-hybrid, gene08503-v1.0-hybrid, gene04952-v1.0-hybrid, gene34755-v1.0-hybrid, gene23886-v1.0-hybrid, gene12731-v1.0-hybrid, gene04168-v1.0-hybrid, gene22947-v1.0-hybrid, gene16433-v1.0-hybrid, gene11095-v1.0-hybrid, gene07540-v1.0-hybrid, gene04387-v1.0-hybrid, gene16561-v1.0-hybrid, gene17169-v1.0-hybrid, gene25100-v1.0-hybrid, gene07516-v1.0-hybrid, gene04545-v1.0-hybrid, gene22194-v1.0-hybrid, gene09602-v1.0-hybrid,
gene20952-v1.0-hybrid, gene34305-v1.0-hybrid, gene16284-v1.0-hybrid, gene21700-v1.0-hybrid, gene07922-v1.0-hybrid, gene17445-v1.0-hybrid, gene25217-v1.0-hybrid, gene03083-v1.0-hybrid, gene32281-v1.0-hybrid, gene31512-v1.0-hybrid, gene24584-v1.0-hybrid, gene08273-v1.0-hybrid, gene06723-v1.0-hybrid, gene15672-v1.0-hybrid, gene09225-v1.0-hybrid, gene15945-v1.0-hybrid, gene23470-v1.0-hybrid, gene32020-v1.0-hybrid, gene08190-v1.0-hybrid, gene34324-v1.0-hybrid, gene26150-v1.0-hybrid, gene18506-v1.0-hybrid, gene14345-v1.0-hybrid, gene01984-v1.0-hybrid, gene30424-v1.0-hybrid,
gene12449-v1.0-hybrid, gene15051-v1.0-hybrid, gene07493-v1.0-hybrid, gene00090-v1.0-hybrid, gene14956-v1.0-hybrid, gene10197-v1.0-hybrid, gene03911-v1.0-hybrid, gene17114-v1.0-hybrid, gene22993-v1.0-hybrid, gene08477-v1.0-hybrid, gene04395-v1.0-hybrid, gene18743-v1.0-hybrid, gene01207-v1.0-hybrid, gene02138-v1.0-hybrid, gene24764-v1.0-hybrid, gene04407-v1.0-hybrid, gene07647-v1.0-hybrid, gene09342-v1.0-hybrid, gene21164-v1.0-hybrid, gene13480-v1.0-hybrid, gene22912-v1.0-hybrid, gene09234-v1.0-hybrid, gene08017-v1.0-hybrid, gene02070-v1.0-hybrid, gene02444-v1.0-hybrid,
gene13792-v1.0-hybrid, gene18494-v1.0-hybrid, gene29329-v1.0-hybrid, gene35175-v1.0-hybrid, gene06114-v1.0-hybrid, gene00562-v1.0-hybrid, gene00367-v1.0-hybrid, gene09636-v1.0-hybrid, gene01200-v1.0-hybrid, gene10931-v1.0-hybrid, gene16292-v1.0-hybrid, gene05018-v1.0-hybrid, gene16648-v1.0-hybrid, gene30539-v1.0-hybrid, gene30835-v1.0-hybrid, gene30408-v1.0-hybrid, gene05791-v1.0-hybrid, gene01754-v1.0-hybrid, gene16080-v1.0-hybrid, gene00641-v1.0-hybrid, gene17937-v1.0-hybrid, gene30889-v1.0-hybrid, gene10145-v1.0-hybrid, gene20754-v1.0-hybrid, gene05586-v1.0-hybrid,
gene20978-v1.0-hybrid, gene24590-v1.0-hybrid, gene29330-v1.0-hybrid, gene17605-v1.0-hybrid, gene08821-v1.0-hybrid, gene34136-v1.0-hybrid, gene06561-v1.0-hybrid, gene22269-v1.0-hybrid, gene34248-v1.0-hybrid, gene31259-v1.0-hybrid, gene16206-v1.0-hybrid, gene34963-v1.0-hybrid, gene06343-v1.0-hybrid, gene26101-v1.0-hybrid, gene28925-v1.0-hybrid, gene04349-v1.0-hybrid, gene20719-v1.0-hybrid, gene07583-v1.0-hybrid, gene23052-v1.0-hybrid, gene32058-v1.0-hybrid, gene32366-v1.0-hybrid, gene31847-v1.0-hybrid, gene30315-v1.0-hybrid, gene11324-v1.0-hybrid, gene11293-v1.0-hybrid,
gene16700-v1.0-hybrid, gene21099-v1.0-hybrid, gene10189-v1.0-hybrid, gene25512-v1.0-hybrid, gene26030-v1.0-hybrid, gene08379-v1.0-hybrid, gene07915-v1.0-hybrid, gene05285-v1.0-hybrid, gene07435-v1.0-hybrid, gene10449-v1.0-hybrid, gene29133-v1.0-hybrid, gene32498-v1.0-hybrid, gene34695-v1.0-hybrid, gene14707-v1.0-hybrid, gene22708-v1.0-hybrid, gene18982-v1.0-hybrid, gene24746-v1.0-hybrid, gene01055-v1.0-hybrid, gene04412-v1.0-hybrid, gene15548-v1.0-hybrid, gene26007-v1.0-hybrid, gene23715-v1.0-hybrid, gene14950-v1.0-hybrid, gene21248-v1.0-hybrid, gene18189-v1.0-hybrid,
gene22313-v1.0-hybrid, gene34301-v1.0-hybrid, gene28244-v1.0-hybrid, gene23213-v1.0-hybrid, gene35127-v1.0-hybrid, gene26899-v1.0-hybrid, gene29173-v1.0-hybrid, gene00806-v1.0-hybrid, gene18737-v1.0-hybrid, gene12746-v1.0-hybrid, gene26568-v1.0-hybrid, gene14295-v1.0-hybrid, gene15873-v1.0-hybrid, gene07508-v1.0-hybrid, gene34533-v1.0-hybrid, gene00686-v1.0-hybrid, gene08132-v1.0-hybrid, gene22711-v1.0-hybrid, gene14818-v1.0-hybrid, gene14102-v1.0-hybrid, gene00845-v1.0-hybrid, gene01792-v1.0-hybrid, gene01522-v1.0-hybrid, gene24761-v1.0-hybrid, gene31158-v1.0-hybrid,
gene05217-v1.0-hybrid, gene27862-v1.0-hybrid, gene02098-v1.0-hybrid, gene24457-v1.0-hybrid, gene05746-v1.0-hybrid, gene29685-v1.0-hybrid, gene20644-v1.0-hybrid, gene14606-v1.0-hybrid, gene12404-v1.0-hybrid, gene25874-v1.0-hybrid, gene27368-v1.0-hybrid, gene20987-v1.0-hybrid, gene25740-v1.0-hybrid, gene30431-v1.0-hybrid, gene31261-v1.0-hybrid, gene06420-v1.0-hybrid, gene02330-v1.0-hybrid, gene33885-v1.0-hybrid, gene04164-v1.0-hybrid, gene23117-v1.0-hybrid, gene23469-v1.0-hybrid, gene28705-v1.0-hybrid, gene18055-v1.0-hybrid, gene09136-v1.0-hybrid, gene13427-v1.0-hybrid,
gene25296-v1.0-hybrid, gene10072-v1.0-hybrid, gene09250-v1.0-hybrid, gene01111-v1.0-hybrid, gene29172-v1.0-hybrid, gene14554-v1.0-hybrid, gene11588-v1.0-hybrid, gene28697-v1.0-hybrid, gene01036-v1.0-hybrid, gene29816-v1.0-hybrid, gene27106-v1.0-hybrid, gene25341-v1.0-hybrid, gene30108-v1.0-hybrid, gene14627-v1.0-hybrid, gene07346-v1.0-hybrid, gene09946-v1.0-hybrid, gene08629-v1.0-hybrid, gene26936-v1.0-hybrid, gene28227-v1.0-hybrid, gene11849-v1.0-hybrid, gene15252-v1.0-hybrid, gene23018-v1.0-hybrid, gene29483-v1.0-hybrid, gene04265-v1.0-hybrid, gene32356-v1.0-hybrid,
gene23745-v1.0-hybrid, gene01035-v1.0-hybrid, gene13570-v1.0-hybrid, gene09944-v1.0-hybrid, gene12844-v1.0-hybrid, gene04777-v1.0-hybrid, gene08538-v1.0-hybrid, gene13067-v1.0-hybrid, gene01800-v1.0-hybrid, gene28752-v1.0-hybrid, gene02132-v1.0-hybrid, gene30556-v1.0-hybrid, gene30849-v1.0-hybrid, gene01834-v1.0-hybrid, gene19882-v1.0-hybrid, gene31552-v1.0-hybrid, gene15440-v1.0-hybrid, gene30655-v1.0-hybrid, gene31425-v1.0-hybrid, gene22640-v1.0-hybrid, gene18119-v1.0-hybrid, gene07712-v1.0-hybrid, gene06780-v1.0-hybrid, gene03380-v1.0-hybrid, gene01734-v1.0-hybrid,
gene20356-v1.0-hybrid, gene11610-v1.0-hybrid, gene27419-v1.0-hybrid, gene27131-v1.0-hybrid, gene09813-v1.0-hybrid, gene12698-v1.0-hybrid, gene12536-v1.0-hybrid, gene00825-v1.0-hybrid, gene20672-v1.0-hybrid, gene13476-v1.0-hybrid, gene16833-v1.0-hybrid, gene25354-v1.0-hybrid, gene12063-v1.0-hybrid, gene19164-v1.0-hybrid, gene24892-v1.0-hybrid, gene08497-v1.0-hybrid, gene17454-v1.0-hybrid, gene18554-v1.0-hybrid, gene26810-v1.0-hybrid, gene25086-v1.0-hybrid, gene03390-v1.0-hybrid, gene07902-v1.0-hybrid, gene19186-v1.0-hybrid, gene11500-v1.0-hybrid, gene14562-v1.0-hybrid,
gene10651-v1.0-hybrid, gene08518-v1.0-hybrid, gene31059-v1.0-hybrid, gene08010-v1.0-hybrid, gene08351-v1.0-hybrid, gene01838-v1.0-hybrid, gene15942-v1.0-hybrid, gene21609-v1.0-hybrid, gene01226-v1.0-hybrid, gene00915-v1.0-hybrid, gene15408-v1.0-hybrid, gene30805-v1.0-hybrid, gene02620-v1.0-hybrid, gene29540-v1.0-hybrid, gene29504-v1.0-hybrid, gene19030-v1.0-hybrid, gene29403-v1.0-hybrid, gene14230-v1.0-hybrid, gene06360-v1.0-hybrid, gene22887-v1.0-hybrid, gene21043-v1.0-hybrid, gene16432-v1.0-hybrid, gene08501-v1.0-hybrid, gene07586-v1.0-hybrid, gene21950-v1.0-hybrid,
gene21924-v1.0-hybrid, gene22685-v1.0-hybrid, gene02574-v1.0-hybrid, gene24162-v1.0-hybrid, gene17234-v1.0-hybrid, gene20159-v1.0-hybrid, gene34898-v1.0-hybrid, gene17288-v1.0-hybrid, gene23332-v1.0-hybrid, gene19029-v1.0-hybrid, gene02373-v1.0-hybrid, gene19989-v1.0-hybrid, gene14005-v1.0-hybrid, gene31002-v1.0-hybrid, gene28532-v1.0-hybrid, gene16624-v1.0-hybrid, gene30898-v1.0-hybrid, gene13418-v1.0-hybrid, gene09241-v1.0-hybrid, gene05005-v1.0-hybrid, gene07955-v1.0-hybrid, gene07825-v1.0-hybrid, gene24694-v1.0-hybrid, gene22273-v1.0-hybrid, gene25405-v1.0-hybrid,
gene11851-v1.0-hybrid, gene09792-v1.0-hybrid, gene27450-v1.0-hybrid, gene28228-v1.0-hybrid, gene18655-v1.0-hybrid, gene31542-v1.0-hybrid, gene06891-v1.0-hybrid, gene25926-v1.0-hybrid, gene31109-v1.0-hybrid, gene26092-v1.0-hybrid, gene29579-v1.0-hybrid, gene22148-v1.0-hybrid, gene31465-v1.0-hybrid, gene08366-v1.0-hybrid, gene28195-v1.0-hybrid, gene05579-v1.0-hybrid, gene30026-v1.0-hybrid, gene33997-v1.0-hybrid, gene34295-v1.0-hybrid, gene34626-v1.0-hybrid, gene27779-v1.0-hybrid, gene31551-v1.0-hybrid, gene31262-v1.0-hybrid, gene07954-v1.0-hybrid, gene25638-v1.0-hybrid,
gene34306-v1.0-hybrid, gene08413-v1.0-hybrid, gene01757-v1.0-hybrid, gene26668-v1.0-hybrid, gene15263-v1.0-hybrid, gene25350-v1.0-hybrid, gene21439-v1.0-hybrid, gene35018-v1.0-hybrid, gene20295-v1.0-hybrid, gene04263-v1.0-hybrid, gene34874-v1.0-hybrid, gene20705-v1.0-hybrid, gene29597-v1.0-hybrid, gene34702-v1.0-hybrid, gene31226-v1.0-hybrid, gene24299-v1.0-hybrid, gene25395-v1.0-hybrid, gene00577-v1.0-hybrid, gene34289-v1.0-hybrid, gene20589-v1.0-hybrid, gene05464-v1.0-hybrid, gene23269-v1.0-hybrid, gene22681-v1.0-hybrid, gene22263-v1.0-hybrid, gene02034-v1.0-hybrid,
gene18422-v1.0-hybrid, gene19499-v1.0-hybrid, gene34808-v1.0-hybrid, gene18295-v1.0-hybrid, gene32395-v1.0-hybrid, gene31035-v1.0-hybrid, gene14708-v1.0-hybrid, gene34892-v1.0-hybrid, gene22856-v1.0-hybrid, gene13362-v1.0-hybrid, gene06741-v1.0-hybrid, gene28774-v1.0-hybrid, gene34246-v1.0-hybrid, gene27802-v1.0-hybrid, gene01727-v1.0-hybrid, gene01082-v1.0-hybrid, gene11518-v1.0-hybrid, gene07888-v1.0-hybrid, gene22838-v1.0-hybrid, gene21874-v1.0-hybrid, gene11521-v1.0-hybrid, gene07611-v1.0-hybrid, gene17168-v1.0-hybrid, gene05793-v1.0-hybrid, gene00849-v1.0-hybrid,
gene15026-v1.0-hybrid, gene14257-v1.0-hybrid, gene30785-v1.0-hybrid, gene06825-v1.0-hybrid, gene22673-v1.0-hybrid, gene24908-v1.0-hybrid, gene11504-v1.0-hybrid, gene00815-v1.0-hybrid, gene27444-v1.0-hybrid, gene16808-v1.0-hybrid, gene08207-v1.0-hybrid, gene34074-v1.0-hybrid, gene11854-v1.0-hybrid, gene01630-v1.0-hybrid, gene06613-v1.0-hybrid, gene34467-v1.0-hybrid, gene20317-v1.0-hybrid, gene22889-v1.0-hybrid, gene24937-v1.0-hybrid, gene08826-v1.0-hybrid, gene28297-v1.0-hybrid, gene08294-v1.0-hybrid, gene00808-v1.0-hybrid, gene11018-v1.0-hybrid, gene23518-v1.0-hybrid,
gene14821-v1.0-hybrid, gene12756-v1.0-hybrid, gene00182-v1.0-hybrid, gene23847-v1.0-hybrid, gene26555-v1.0-hybrid, gene01294-v1.0-hybrid, gene25800-v1.0-hybrid, gene23846-v1.0-hybrid, gene28058-v1.0-hybrid, gene12247-v1.0-hybrid, gene09914-v1.0-hybrid, gene12806-v1.0-hybrid, gene23849-v1.0-hybrid, gene06620-v1.0-hybrid, gene11476-v1.0-hybrid, gene26848-v1.0-hybrid, gene20587-v1.0-hybrid, gene04915-v1.0-hybrid, gene24822-v1.0-hybrid, gene19725-v1.0-hybrid, gene05424-v1.0-hybrid, gene05749-v1.0-hybrid, gene00620-v1.0-hybrid, gene27181-v1.0-hybrid, gene34737-v1.0-hybrid,
gene34267-v1.0-hybrid, gene20790-v1.0-hybrid, gene10380-v1.0-hybrid, gene01190-v1.0-hybrid, gene28376-v1.0-hybrid, gene05727-v1.0-hybrid, gene02641-v1.0-hybrid, gene09317-v1.0-hybrid, gene26067-v1.0-hybrid, gene31448-v1.0-hybrid, gene26732-v1.0-hybrid, gene21301-v1.0-hybrid, gene16919-v1.0-hybrid, gene23125-v1.0-hybrid, gene09070-v1.0-hybrid, gene18727-v1.0-hybrid, gene05494-v1.0-hybrid, gene18202-v1.0-hybrid, gene02520-v1.0-hybrid, gene21634-v1.0-hybrid, gene31774-v1.0-hybrid, gene05771-v1.0-hybrid, gene32062-v1.0-hybrid, gene30692-v1.0-hybrid, gene04799-v1.0-hybrid,
gene25335-v1.0-hybrid, gene20922-v1.0-hybrid, gene03401-v1.0-hybrid, gene00867-v1.0-hybrid, gene26437-v1.0-hybrid, gene22490-v1.0-hybrid, gene24636-v1.0-hybrid, gene18560-v1.0-hybrid, gene08037-v1.0-hybrid, gene12776-v1.0-hybrid, gene08880-v1.0-hybrid, gene04837-v1.0-hybrid, gene22969-v1.0-hybrid, gene06162-v1.0-hybrid, gene26676-v1.0-hybrid, gene34410-v1.0-hybrid, gene06303-v1.0-hybrid, gene17805-v1.0-hybrid, gene26332-v1.0-hybrid, gene26730-v1.0-hybrid, gene16681-v1.0-hybrid, gene03603-v1.0-hybrid, gene25885-v1.0-hybrid, gene12485-v1.0-hybrid, gene13184-v1.0-hybrid,
gene00292-v1.0-hybrid, gene06421-v1.0-hybrid, gene09515-v1.0-hybrid, gene00430-v1.0-hybrid, gene09001-v1.0-hybrid, gene07748-v1.0-hybrid, gene16720-v1.0-hybrid, gene15340-v1.0-hybrid, gene35009-v1.0-hybrid, gene31282-v1.0-hybrid, gene00326-v1.0-hybrid, gene24056-v1.0-hybrid, gene09418-v1.0-hybrid, gene23116-v1.0-hybrid, gene18561-v1.0-hybrid, gene25655-v1.0-hybrid, gene12048-v1.0-hybrid, gene16836-v1.0-hybrid, gene00767-v1.0-hybrid, gene10513-v1.0-hybrid, gene29113-v1.0-hybrid, gene21273-v1.0-hybrid, gene07061-v1.0-hybrid, gene02646-v1.0-hybrid, gene29617-v1.0-hybrid,
gene17549-v1.0-hybrid, gene24278-v1.0-hybrid, gene06719-v1.0-hybrid, gene13296-v1.0-hybrid, gene25024-v1.0-hybrid, gene00196-v1.0-hybrid, gene14101-v1.0-hybrid, gene12966-v1.0-hybrid, gene03429-v1.0-hybrid, gene31167-v1.0-hybrid, gene14401-v1.0-hybrid, gene30586-v1.0-hybrid, gene00331-v1.0-hybrid, gene03196-v1.0-hybrid, gene08502-v1.0-hybrid, gene21165-v1.0-hybrid, gene19570-v1.0-hybrid, gene03107-v1.0-hybrid, gene34320-v1.0-hybrid, gene17683-v1.0-hybrid, gene22902-v1.0-hybrid, gene25543-v1.0-hybrid, gene03159-v1.0-hybrid, gene20329-v1.0-hybrid, gene20889-v1.0-hybrid,
gene11617-v1.0-hybrid, gene22933-v1.0-hybrid, gene23899-v1.0-hybrid, gene11956-v1.0-hybrid, gene18778-v1.0-hybrid, gene11598-v1.0-hybrid, gene20727-v1.0-hybrid, gene31083-v1.0-hybrid, gene09206-v1.0-hybrid, gene01598-v1.0-hybrid, gene24249-v1.0-hybrid, gene20822-v1.0-hybrid, gene12358-v1.0-hybrid, gene27842-v1.0-hybrid, gene32197-v1.0-hybrid, gene28102-v1.0-hybrid, gene09344-v1.0-hybrid, gene09730-v1.0-hybrid, gene32381-v1.0-hybrid, gene29723-v1.0-hybrid, gene14690-v1.0-hybrid, gene23501-v1.0-hybrid, gene14815-v1.0-hybrid, gene21345-v1.0-hybrid, gene09431-v1.0-hybrid,
gene22781-v1.0-hybrid, gene32587-v1.0-hybrid, gene09606-v1.0-hybrid, gene19114-v1.0-hybrid, gene18614-v1.0-hybrid, gene21506-v1.0-hybrid, gene23401-v1.0-hybrid, gene26045-v1.0-hybrid, gene13411-v1.0-hybrid, gene05221-v1.0-hybrid, gene14718-v1.0-hybrid, gene13110-v1.0-hybrid, gene13805-v1.0-hybrid, gene04334-v1.0-hybrid, gene31038-v1.0-hybrid, gene09316-v1.0-hybrid, gene15070-v1.0-hybrid, gene03321-v1.0-hybrid, gene12764-v1.0-hybrid, gene17430-v1.0-hybrid, gene10928-v1.0-hybrid, gene34861-v1.0-hybrid, gene26148-v1.0-hybrid, gene18023-v1.0-hybrid, gene26804-v1.0-hybrid,
gene19819-v1.0-hybrid, gene01520-v1.0-hybrid, gene24637-v1.0-hybrid, gene17472-v1.0-hybrid, gene07080-v1.0-hybrid, gene04361-v1.0-hybrid, gene04959-v1.0-hybrid, gene01152-v1.0-hybrid, gene05951-v1.0-hybrid, gene07604-v1.0-hybrid, gene19296-v1.0-hybrid, gene18843-v1.0-hybrid, gene15907-v1.0-hybrid, gene13864-v1.0-hybrid, gene08426-v1.0-hybrid, gene13086-v1.0-hybrid, gene25948-v1.0-hybrid, gene05184-v1.0-hybrid, gene31635-v1.0-hybrid, gene12405-v1.0-hybrid, gene10529-v1.0-hybrid, gene16976-v1.0-hybrid, gene29689-v1.0-hybrid, gene19571-v1.0-hybrid, gene22011-v1.0-hybrid,
gene09416-v1.0-hybrid, gene11249-v1.0-hybrid, gene01905-v1.0-hybrid, gene12271-v1.0-hybrid, gene24545-v1.0-hybrid, gene28598-v1.0-hybrid, gene29331-v1.0-hybrid, gene07445-v1.0-hybrid, gene22721-v1.0-hybrid, gene03335-v1.0-hybrid, gene00846-v1.0-hybrid, gene27878-v1.0-hybrid, gene28092-v1.0-hybrid, gene29794-v1.0-hybrid, gene01547-v1.0-hybrid, gene06430-v1.0-hybrid, gene08884-v1.0-hybrid, gene22561-v1.0-hybrid, gene19953-v1.0-hybrid, gene01741-v1.0-hybrid, gene21407-v1.0-hybrid, gene11735-v1.0-hybrid, gene06111-v1.0-hybrid, gene20337-v1.0-hybrid, gene28544-v1.0-hybrid,
gene09911-v1.0-hybrid, gene22467-v1.0-hybrid, gene28359-v1.0-hybrid, gene31671-v1.0-hybrid, gene05795-v1.0-hybrid, gene35060-v1.0-hybrid, gene28776-v1.0-hybrid, gene03871-v1.0-hybrid, gene15432-v1.0-hybrid, gene09879-v1.0-hybrid, gene06669-v1.0-hybrid, gene21056-v1.0-hybrid, gene28053-v1.0-hybrid, gene22107-v1.0-hybrid, gene04359-v1.0-hybrid, gene30401-v1.0-hybrid, gene03958-v1.0-hybrid, gene23836-v1.0-hybrid, gene13325-v1.0-hybrid, gene19763-v1.0-hybrid, gene25509-v1.0-hybrid, gene02388-v1.0-hybrid, gene34680-v1.0-hybrid, gene14612-v1.0-hybrid, gene31123-v1.0-hybrid,
gene01198-v1.0-hybrid, gene28749-v1.0-hybrid, gene11240-v1.0-hybrid, gene01027-v1.0-hybrid, gene21005-v1.0-hybrid, gene32093-v1.0-hybrid, gene35090-v1.0-hybrid, gene01874-v1.0-hybrid, gene17231-v1.0-hybrid, gene07686-v1.0-hybrid, gene20318-v1.0-hybrid, gene22429-v1.0-hybrid, gene10044-v1.0-hybrid, gene09604-v1.0-hybrid, gene17308-v1.0-hybrid, gene14740-v1.0-hybrid, gene28997-v1.0-hybrid, gene22992-v1.0-hybrid, gene22879-v1.0-hybrid, gene06859-v1.0-hybrid, gene06124-v1.0-hybrid, gene15986-v1.0-hybrid, gene07630-v1.0-hybrid, gene08996-v1.0-hybrid, gene05557-v1.0-hybrid,
gene10015-v1.0-hybrid, gene33911-v1.0-hybrid, gene20267-v1.0-hybrid, gene08539-v1.0-hybrid, gene26770-v1.0-hybrid, gene14796-v1.0-hybrid, gene23468-v1.0-hybrid, gene19730-v1.0-hybrid, gene14164-v1.0-hybrid, gene01389-v1.0-hybrid, gene10011-v1.0-hybrid, gene31878-v1.0-hybrid, gene12967-v1.0-hybrid, gene13256-v1.0-hybrid, gene22591-v1.0-hybrid, gene21767-v1.0-hybrid, gene05533-v1.0-hybrid, gene04881-v1.0-hybrid, gene20951-v1.0-hybrid, gene04542-v1.0-hybrid, gene21355-v1.0-hybrid, gene04294-v1.0-hybrid, gene27506-v1.0-hybrid, gene34065-v1.0-hybrid, gene32539-v1.0-hybrid,
gene03010-v1.0-hybrid, gene34587-v1.0-hybrid, gene29572-v1.0-hybrid, gene15459-v1.0-hybrid, gene21159-v1.0-hybrid, gene20601-v1.0-hybrid, gene34084-v1.0-hybrid, gene34489-v1.0-hybrid, gene32496-v1.0-hybrid, gene19068-v1.0-hybrid, gene22576-v1.0-hybrid, gene09186-v1.0-hybrid, gene30357-v1.0-hybrid, gene03777-v1.0-hybrid, gene28710-v1.0-hybrid, gene08756-v1.0-hybrid, gene03532-v1.0-hybrid, gene32173-v1.0-hybrid, gene29366-v1.0-hybrid, gene30645-v1.0-hybrid, gene29857-v1.0-hybrid, gene14429-v1.0-hybrid, gene16665-v1.0-hybrid, gene12106-v1.0-hybrid, gene23274-v1.0-hybrid,
gene03397-v1.0-hybrid, gene05699-v1.0-hybrid, gene00528-v1.0-hybrid, gene09399-v1.0-hybrid, gene03433-v1.0-hybrid, gene20700-v1.0-hybrid, gene21105-v1.0-hybrid, gene34842-v1.0-hybrid, gene04536-v1.0-hybrid, gene20811-v1.0-hybrid, gene11912-v1.0-hybrid, gene13434-v1.0-hybrid, gene09327-v1.0-hybrid, gene05773-v1.0-hybrid, gene24770-v1.0-hybrid, gene31340-v1.0-hybrid, gene20621-v1.0-hybrid, gene15903-v1.0-hybrid, gene16423-v1.0-hybrid, gene15801-v1.0-hybrid, gene01436-v1.0-hybrid, gene19853-v1.0-hybrid, gene29505-v1.0-hybrid, gene05599-v1.0-hybrid, gene16759-v1.0-hybrid,
gene20069-v1.0-hybrid, gene27627-v1.0-hybrid, gene17763-v1.0-hybrid, gene01752-v1.0-hybrid, gene20232-v1.0-hybrid, gene18696-v1.0-hybrid, gene01028-v1.0-hybrid, gene19335-v1.0-hybrid, gene26574-v1.0-hybrid, gene15681-v1.0-hybrid, gene23737-v1.0-hybrid, gene09908-v1.0-hybrid, gene11549-v1.0-hybrid, gene03275-v1.0-hybrid, gene14298-v1.0-hybrid, gene15152-v1.0-hybrid, gene31583-v1.0-hybrid, gene28259-v1.0-hybrid, gene10464-v1.0-hybrid, gene10143-v1.0-hybrid, gene29729-v1.0-hybrid, gene14699-v1.0-hybrid, gene11460-v1.0-hybrid, gene25102-v1.0-hybrid, gene25008-v1.0-hybrid,
gene05446-v1.0-hybrid, gene13254-v1.0-hybrid, gene13010-v1.0-hybrid, gene11864-v1.0-hybrid, gene13649-v1.0-hybrid, gene18315-v1.0-hybrid, gene01647-v1.0-hybrid, gene16722-v1.0-hybrid, gene11894-v1.0-hybrid, gene01220-v1.0-hybrid, gene15313-v1.0-hybrid, gene03426-v1.0-hybrid, gene30471-v1.0-hybrid, gene21299-v1.0-hybrid, gene21838-v1.0-hybrid, gene30935-v1.0-hybrid, gene04413-v1.0-hybrid, gene09805-v1.0-hybrid, gene24710-v1.0-hybrid, gene21252-v1.0-hybrid, gene11817-v1.0-hybrid, gene23492-v1.0-hybrid, gene31867-v1.0-hybrid, gene27775-v1.0-hybrid, gene13185-v1.0-hybrid,
gene21318-v1.0-hybrid, gene03323-v1.0-hybrid, gene28516-v1.0-hybrid, gene24850-v1.0-hybrid, gene27443-v1.0-hybrid, gene06714-v1.0-hybrid, gene28846-v1.0-hybrid, gene31778-v1.0-hybrid, gene30847-v1.0-hybrid, gene11671-v1.0-hybrid, gene19950-v1.0-hybrid, gene31064-v1.0-hybrid, gene00438-v1.0-hybrid, gene12863-v1.0-hybrid, gene11714-v1.0-hybrid, gene09591-v1.0-hybrid, gene23159-v1.0-hybrid, gene13853-v1.0-hybrid, gene30568-v1.0-hybrid, gene17066-v1.0-hybrid, gene30244-v1.0-hybrid, gene30023-v1.0-hybrid, gene15736-v1.0-hybrid, gene26570-v1.0-hybrid, gene10963-v1.0-hybrid,
gene16450-v1.0-hybrid, gene31445-v1.0-hybrid, gene34788-v1.0-hybrid, gene06781-v1.0-hybrid, gene26564-v1.0-hybrid, gene26591-v1.0-hybrid, gene01832-v1.0-hybrid, gene16344-v1.0-hybrid, gene03879-v1.0-hybrid, gene08412-v1.0-hybrid, gene08615-v1.0-hybrid, gene34317-v1.0-hybrid, gene31373-v1.0-hybrid, gene17578-v1.0-hybrid, gene03912-v1.0-hybrid, gene30468-v1.0-hybrid, gene16697-v1.0-hybrid, gene23226-v1.0-hybrid, gene22089-v1.0-hybrid, gene16420-v1.0-hybrid, gene26845-v1.0-hybrid, gene28260-v1.0-hybrid, gene12742-v1.0-hybrid, gene23191-v1.0-hybrid, gene14006-v1.0-hybrid
